A KEGG organism pathway
Organism: Streptococcus troglodytae (Prokaryotes > Bacteria > Bacilli > Streptococcus)
Projected from a reference pathway through KEGG orthologs, so not all of it need apply to this organism.

[Genes]
- trcF (SRT_00070): transcription-repair coupling factor [K03723; EC 5.6.2.4]
- uvrA (SRT_03040): excinuclease ABC subunit A [K03701]
- uvrB (SRT_13330): excinuclease ABC subunit B [K03702]
- uvrC (SRT_08110): excinuclease ABC subunit C [K03703]
- pcrA (SRT_08670): ATP-dependent DNA helicase [K03657; EC 5.6.2.4]
- polI (SRT_18080): DNA polymerase I [K02335; EC 2.7.7.7]
- dnlJ (SRT_05740): NAD-dependent DNA ligase LigA [K01972; EC 6.5.1.2]

This pathway is Nucleotide excision repair - Streptococcus troglodytae.
KEGG pathway strg03420
Class: Genetic Information Processing > Replication and repair
